Pathway: Proximal tubule bicarbonate reclamation - Peromyscus maniculatus bairdii (prairie deer mouse)
KEGG pathway pmav04964
Organism: Peromyscus maniculatus bairdii (prairie deer mouse) (Eukaryotes > Animals > Mammals > Rodents)
The steps and any description are KEGG's general ones. This genome's genes are matched to them by orthology.
Only part of this genome's gene assignments is listed here.
Class: Organismal Systems > Excretory system

Genes
* Mdh1 (102921306): malate dehydrogenase [K00025; EC 1.1.1.37]
* Glud1 (102904636): glutamate dehydrogenase (NAD(P)+) [K00261; EC 1.4.1.3]
* Gls2 (102914977): glutaminase [K01425; EC 3.5.1.2]
* Fxyd2 (107402798): sodium/potassium-transporting ATPase subunit gamma (FXYD domain-containing ion transport regulator 2) [K01538]
* Atp1a2 (102904591): sodium/potassium-transporting ATPase subunit alpha-2 [K01539; EC 7.2.2.13]
* Atp1a4 (102905089): sodium/potassium-transporting ATPase subunit alpha-4 [K01539; EC 7.2.2.13]
* Atp1a3 (102915193): sodium/potassium-transporting ATPase subunit alpha-3 isoform X2 [K01539; EC 7.2.2.13]
* Atp1a1 (102919622): sodium/potassium-transporting ATPase subunit alpha-1 [K01539; EC 7.2.2.13]
* Atp1b1 (102913570): sodium/potassium-transporting ATPase subunit beta-1 [K01540]
* Atp1b2 (102921702): sodium/potassium-transporting ATPase subunit beta-2 [K01540]
* Atp1b4 (102925384): protein ATP1B4 [K01540]
* Pck1 (102928530): phosphoenolpyruvate carboxykinase (GTP) [K01596; EC 4.1.1.32]
* Slc9a3 (102906744): solute carrier family 9 (sodium/hydrogen exchanger), member 3 [K12040]
* Slc4a4 (102910924): solute carrier family 4 (sodium bicarbonate cotransporter), member 4 [K13575]
* Slc25a10 (102918811): solute carrier family 25 (mitochondrial dicarboxylate transporter), member 10 [K13577]
* Ca2 (102915327): carbonic anhydrase 2 [K18245; EC 4.2.1.1]
